MapMan bin: RNA processing > RNA modification > methylthiolation
Species: Quercus lobata
Database: MapMan bin assignment (PLAZA 5.0)
Identifier: 16.5.6
Parent bin: RNA processing > RNA modification
Child terms with annotated genes: RNA processing > RNA modification > methylthiolation > tRNA methylthiotransferase (1)

RNA processing > RNA modification > methylthiolation > tRNA methylthiotransferase (1):
LOC115975107
